A KEGG organism pathway
Organism: Campylobacter volucris (Prokaryotes > Bacteria > Campylobacterota > Campylobacter)
Derived from the reference map by orthology, which does not show that the pathway is active here.

## Reactions
- Propanoyl phosphate <=> Propanoyl-CoA. Propanoyl-CoA + Orthophosphate <=> Propanoyl phosphate + CoA (R00921, EC 2.3.1.8). Catalysed by phosphate acetyltransferase: pta (CVOL_0633).
- Propanoate <=> Propanoyl phosphate. ATP + Propanoate <=> ADP + Propanoyl phosphate (R01353, EC 2.7.2.1). Catalysed by acetate kinase: ackA (CVOL_0634).
- Acetyl-CoA => Malonyl-CoA. ATP + Acetyl-CoA + HCO3- <=> ADP + Orthophosphate + Malonyl-CoA (R00742, EC 6.4.1.2). Catalysed by acetyl-CoA carboxylase, biotin carboxylase subunit: accC (CVOL_1274); acetyl-CoA carboxylase carboxyl transferase subunit alpha: accA (CVOL_0284); acetyl-CoA carboxylase carboxyl transferase subunit beta: accD (CVOL_0207); acetyl-CoA carboxylase biotin carboxyl carrier protein: accB (CVOL_1275).

Name of this pathway: Propanoate metabolism - Campylobacter volucris
KEGG pathway cvo00640
Class: Metabolism > Carbohydrate metabolism
